MapMan bin: Coenzyme metabolism > biotin biosynthesis > biotin synthase
Species: Sorghum bicolor
Database: MapMan bin assignment (PLAZA 5.0)
Identifier: 7.6.3
Parent bin: Coenzyme metabolism > biotin biosynthesis

Genes assigned to this bin (1):
- LOC110437152 (biotin synthase)
